Pentose phosphate pathway in Dietzia lutea

Class: Carbohydrate degradation. Proteins placed by automatic annotation (unreviewed entries).

Sub-pathway: D-glyceraldehyde 3-phosphate and beta-D-fructose 6-phosphate from D-ribose 5-phosphate and D-xylulose 5-phosphate (non-oxidative stage)
Step 2 of 3: transaldolase (EC 2.2.1.2). Genes: tal (A6035_08080, A0A2S1R7D7)
  D-sedoheptulose 7-phosphate + D-glyceraldehyde 3-phosphate = D-erythrose 4-phosphate + beta-D-fructose 6-phosphate [RHEA:17053]

Sub-pathway: D-ribulose 5-phosphate from D-glucose 6-phosphate (oxidative stage)
Step 1 of 3: glucose-6-phosphate dehydrogenase (NADP(+)) (EC 1.1.1.49); glucose-6-phosphate dehydrogenase [NAD(P)(+)] (EC 1.1.1.363). Genes: zwf (A6035_08085, A0A2S1RC40)
  D-glucose 6-phosphate + NADP(+) = 6-phospho-D-glucono-1,5-lactone + NADPH + H(+) [RHEA:15841]
Step 2 of 3: 6-phosphogluconolactonase (EC 3.1.1.31). Genes: pgl (A6035_08095, A0A2S1R771)
  6-phospho-D-glucono-1,5-lactone + H2O = 6-phospho-D-gluconate + H(+) [RHEA:12556]
Step 3 of 3: phosphogluconate dehydrogenase (NADP(+)-dependent, decarboxylating) (EC 1.1.1.44). Genes: A6035_07490 (A0A2S1R731)
  6-phospho-D-gluconate + NADP(+) = D-ribulose 5-phosphate + CO2 + NADPH [RHEA:10116]
